One subsystem of EMBL GEMs Hyphomicrobium zavarzinii ATCC 27496 ZV 622, a genome-scale metabolic model of Hyphomicrobium zavarzinii ATCC 27496 ZV 622: 14 reactions and 13 genes.
The model file names no subsystems; reactions are grouped by the subsystem or pathway that their identifiers have in BiGG, VMH, KEGG or MetaCyc, so a group may be only a fragment of its pathway.

reaction | equation | compartment | EC | gene rule | PMID
Adenosylhomocysteinase | S-Adenosyl-L-homocysteine + H2O ⇌ Adenosine + L-Homocysteine | cytosol | 3.3.1.1 | WP_020087971.1 | -
Methionine synthase | 5-Methyltetrahydrofolate + L-Homocysteine → H+ + L-Methionine + 5,6,7,8-Tetrahydrofolate | cytosol | 2.1.1.13 | WP_020086434.1 | -
Methionine adenosyltransferase | ATP + H2O + L-Methionine → S-Adenosyl-L-methionine + Phosphate + Diphosphate | cytosol | 2.5.1.6 | WP_020087634.1 | -
Methionine oxidation (spontaneous) | Hydrogen peroxide + L-Methionine → H2O + L-Methionine Sulfoxide | cytosol | - | none (spontaneous) | -
L-methionine-S-oxide reductase | L-Methionine Sulfoxide + Reduced thioredoxin → H2O + L-Methionine + Oxidized thioredoxin | cytosol | 1.8.4.14 | (WP_020085810.1 and WP_026867738.1) or (WP_020087965.1 and WP_026867738.1) | -
Methionine oxidation 2 (spontaneous) | Hydrogen peroxide + L-Methionine → H2O + L-methionine-R-sulfoxide | cytosol | - | none (spontaneous) | -
L-methionine-R-sulfoxide reductase | L-methionine-R-sulfoxide + Reduced thioredoxin → H2O + L-Methionine + Oxidized thioredoxin | cytosol | 1.8.4.14 | WP_040497947.1 or (WP_020085810.1 and WP_020086710.1) or (WP_020086710.1 and WP_020087965.1) | -
METS | 5-Methyltetrahydrofolate + L-Homocysteine → L-Methionine + 5,6,7,8-Tetrahydrofolate | cytosol | 2.1.1.13 | WP_020086434.1 | -
Homoserine O trans acetylase | Acetyl-CoA + L-Homoserine ⇌ CoA + O Acetyl L homoserine | cytosol | 2.3.1.31 | WP_020083967.1 or WP_040498822.1 or (WP_020083967.1 and WP_020083968.1) | -
O acetylhomoserine  thiol  lyase | Hydrogen sulfide + O Acetyl L homoserine → Acetate + H+ + L-Homocysteine | cytosol | 2.5.1.49 | WP_040498822.1 | -
Homoserine O-succinyltransferase | L-Homoserine + Succinyl-CoA → CoA + O-Succinyl-L-homoserine | cytosol | 2.3.1.46 | - | -
O-succinylhomoserine lyase (L-cysteine) | L-Cysteine + O-Succinyl-L-homoserine → L-Cystathionine + H+ + Succinate | cytosol | 2.5.1.48 | WP_026868274.1 or WP_040498822.1 | -
Cystathionine b-lyase | L-Cystathionine + H2O → L-Homocysteine + Ammonium + Pyruvate | cytosol | 4.4.1.8 | WP_020086354.1 or WP_040498822.1 | -
O-succinylhomoserine lyase (H2S) | Hydrogen sulfide + O-Succinyl-L-homoserine → H+ + L-Homocysteine + Succinate | cytosol | 2.5.1.48 | WP_040498822.1 | -

Subsystem: Methionine Metabolism